Organism: Rariglobus hedericola. Proteins placed by automatic annotation (unreviewed entries).

Sub-pathway: FAD from FMN
Step 1 of 1: FAD synthase (EC 2.7.7.2); riboflavin kinase (EC 2.7.1.26). Genes: ribF (FPL22_03600, A0A556QSU7)
  FMN + ATP + H(+) = FAD + diphosphate [RHEA:17237]
  riboflavin + ATP = FMN + ADP + H(+) [RHEA:14357]

Pathway: FAD biosynthesis (cofactor biosynthesis) in Rariglobus hedericola.
